cis-vaccenate biosynthesis

Organism: Zea mays CML228
Source: MaizeGDB_E2P2_CML228 E2P2 pathway table (computationally predicted pathway/genome database)

Identifier: PWY-5973
Synonyms: cis vaccenic acid acid biosynthesis
Pathway class: Unsaturated Fatty Acid Biosynthesis
Linked pathways: a palmitoleoyl-[acp] -> palmitoleate biosynthesis I (from (5Z)-dodec-5-enoate); a cis-vaccenoyl-[acp] -> CDP-diacylglycerol biosynthesis II
Evidence in the reference record: experimental

Summary (from the reference record of this pathway):
The only unsaturated fatty acids found in Escherichia coli, palmitoleate and cis-vaccenate, comprise about one-half the fatty acid content of the organism. The proportion of unsaturated fatty acids is known to increase in Escherichia coli with lower growth temperature, a phenomenon found in most organisms that provides a mechanism for adjusting the lipid phase transition of the membrane phospholipids to differing temperatures. β-ketoacyl-ACP synthase II is the only enzyme that can catalyze the conversion of palmitoleate to cis-vaccenate, and is believed to play a major role in the thermal regulation of fatty acid composition of the membrane phospholipids of Escherichia coli [PMID 6988423]. β-ketoacyl-ACP synthase II is one of three β-ketoacyl-ACP synthases (KAS) in Escherichia coli: β-ketoacyl-ACP synthase I, β-ketoacyl-ACP synthase II and β-ketoacyl-ACP synthase III, encoded by fabB, fabF and fabH, respectively. It has been shown that β-ketoacyl-ACP synthase II is more active at low temperatures (relative to the overall rate of fatty acid synthesis) than at high temperatures [PMID 7002930]. This relative increase results in the production of cis-vaccenate rather than palmitoleate. Furthermore, because the former (but not the later) can be incorporated into both positions of sn-glycerol 3-phosphate, the synthesis of diunsaturated phospholipids occurs and the thermotrophic phase transition of the membrane phospholipids is lowered [PMID 6988423]. Some plant species such as Asclepias syriaca and Dolichandra unguis-cati (Doxantha unguis-cati L.) produce relatively high levels of palmitoleate and cis-vaccenate in their seed oils. The plastidal synthesis of cis-vaccenate from palmitoleate via KASII is thought to be similar to that of the Escherichia coli pathway (in [PMID 20943853]). KAS II enzymes (EC 2.3.1.179) have been characterized in Brassica napus [PMID 11442062] and Spinacia oleracea [PMID 6756317], and a NADH-dependent enoyl-ACP reductase (EC 1.3.1.9) has been characterized in these and several other plant species [PMID 6756317, 1912503, 7075600, 7125663].

Steps:
1. a palmitoleoyl-[acp] + a malonyl-[acp] + H+ => an (11Z)-3-oxooctadec-11-enoyl-[acp] + CO2 + a soluble [acyl-carrier protein] (EC 2.3.1.179; 2.3.1.179-RXN)
   enzyme: beta-ketoacyl-[acyl-carrier-protein] synthase II, encoded by Zm00022ab110670, Zm00022ab333300, Zm00022ab397920, Zm00022ab458500, Zm00022ab461920
2. an (11Z)-3-oxooctadec-11-enoyl-[acp] + NADPH + H+ => a (3R,11Z)-3-hydroxyoctadec-11-enoyl-[acp] + NADP+ (EC 1.1.1.100; RXN-9556)
   enzyme: 3-oxoacyl-[acyl-carrier-protein] reductase, encoded by Zm00022ab035670, Zm00022ab086590, Zm00022ab132520, Zm00022ab245170, Zm00022ab247510, Zm00022ab281560, Zm00022ab392510, Zm00022ab412440, Zm00022ab427470, Zm00022ab436370
3. a (3R,11Z)-3-hydroxyoctadec-11-enoyl-[acp] => a (2E,11Z)-octadeca-2,11-dienoyl-[acp] + H2O (EC 4.2.1.59; RXN-9557)
   enzyme: 3-hydroxyacyl-[acyl-carrier-protein] dehydratase, encoded by Zm00022ab172770, Zm00022ab286580, Zm00022ab354540
4. a (2E,11Z)-octadeca-2,11-dienoyl-[acp] + NADH + H+ => a cis-vaccenoyl-[acp] + NAD+ (EC 1.3.1.9; RXN-9558)
   enzyme: enoyl-[acyl-carrier-protein] reductase (NADH), encoded by Zm00022ab029180, Zm00022ab034520, Zm00022ab178120, Zm00022ab314210
5. a cis-vaccenoyl-[acp] + H2O => cis-vaccenate + a soluble [acyl-carrier protein] + H+ (EC 3.1.2.14; RXN-9555; location: periplasm (sensu Gram-negative Bacteria), cytosol)
   enzyme: oleoyl-[acyl-carrier-protein] hydrolase, encoded by Zm00022ab095680, Zm00022ab103200, Zm00022ab275460, Zm00022ab281790, Zm00022ab323330, Zm00022ab323630, Zm00022ab383120, Zm00022ab391090, Zm00022ab439830

Genes (31): Zm00022ab110670, Zm00022ab333300, Zm00022ab397920, Zm00022ab458500, Zm00022ab461920, Zm00022ab035670, Zm00022ab086590, Zm00022ab132520, Zm00022ab245170, Zm00022ab247510, Zm00022ab281560, Zm00022ab392510, Zm00022ab412440, Zm00022ab427470, Zm00022ab436370, Zm00022ab172770, Zm00022ab286580, Zm00022ab354540, Zm00022ab029180, Zm00022ab034520, Zm00022ab178120, Zm00022ab314210, Zm00022ab095680, Zm00022ab103200, Zm00022ab275460, Zm00022ab281790, Zm00022ab323330, Zm00022ab323630, Zm00022ab383120, Zm00022ab391090, Zm00022ab439830
